# ENSOARG00020003374
Organism: Ovis aries

Receptors in cell-cell communication lists:
- TNFRSF13B: listed by ConnectomeDB2025; inferred from the human pair; PMID 10801128, 10956646
- TNFRSF13C: listed by ConnectomeDB2025; inferred from the human pair; PMID 11509692, 12721620
- TNFRSF17: listed by ConnectomeDB2025; inferred from the human pair; PMID 10801128, 10908663, 10973284